Organism: Methylobacterium nodulans ORS 2060. Proteins placed by automatic annotation (unreviewed entries).

Sub-pathway: L-valine from pyruvate
Step 1 of 4: acetolactate synthase (EC 2.2.1.6). Genes: Mnod_5446 (B8IMU7), Mnod_5448 (B8IMU9)
  2 pyruvate + H(+) = (2S)-2-acetolactate + CO2 [RHEA:25249]
Step 3 of 4: dihydroxy-acid dehydratase (EC 4.2.1.9). Genes: ilvD (Mnod_5368, B8IMM0)
  (2R)-2,3-dihydroxy-3-methylbutanoate = 3-methyl-2-oxobutanoate + H2O [RHEA:24809]
  (2R,3R)-2,3-dihydroxy-3-methylpentanoate = (S)-3-methyl-2-oxopentanoate + H2O [RHEA:27694]
Step 3 of 4: dihydroxy-acid dehydratase (EC 4.2.1.9). Genes: ilvD (Mnod_1829, B8IS07)
  (2R,3R)-2,3-dihydroxy-3-methylpentanoate = (S)-3-methyl-2-oxopentanoate + H2O [RHEA:27694]
  (2R)-2,3-dihydroxy-3-methylbutanoate = 3-methyl-2-oxobutanoate + H2O [RHEA:24809]
Step 4 of 4: branched-chain-amino-acid transaminase (EC 2.6.1.42). Genes: ilvE (Mnod_7270, B8ILN4)
  L-valine + 2-oxoglutarate = 3-methyl-2-oxobutanoate + L-glutamate [RHEA:24813]
  L-isoleucine + 2-oxoglutarate = (S)-3-methyl-2-oxopentanoate + L-glutamate [RHEA:24801]
  L-leucine + 2-oxoglutarate = 4-methyl-2-oxopentanoate + L-glutamate [RHEA:18321]

Pathway: L-valine biosynthesis (amino-acid biosynthesis) in Methylobacterium nodulans ORS 2060.
